Organism: Phyllobacterium myrsinacearum. Proteins placed by automatic annotation (unreviewed entries).

Sub-pathway: L-homocysteine from S-adenosyl-L-homocysteine
Step 1 of 1: adenosylhomocysteinase (EC 3.13.2.1). Genes: ahcY (C5750_11915, A0A2S9JJ47), ahcY (FHW16_001504, A0A839EFY9)
  S-adenosyl-L-homocysteine + H2O = L-homocysteine + adenosine [RHEA:21708]

Pathway: L-homocysteine biosynthesis (amino-acid biosynthesis) in Phyllobacterium myrsinacearum.
